# DCAR_004233 targets

Organism: Daucus carota
Source: PlantRegMap
Method: promoter scan with the factor's binding motif, no further support

Genes with the motif in their promoter (273):
DCAR_000337, DCAR_000510, DCAR_000891, DCAR_000899, DCAR_000977, DCAR_001425, DCAR_001471, DCAR_001593, DCAR_001688, DCAR_001696, DCAR_001893, DCAR_002007, DCAR_002098, DCAR_002119, DCAR_002333, DCAR_002607, DCAR_002782, DCAR_002904, DCAR_002984, DCAR_003128, DCAR_003145, DCAR_003392, DCAR_003516, DCAR_003572, DCAR_003600,
DCAR_003672, DCAR_003931, DCAR_004029, DCAR_004149, DCAR_004183, DCAR_004265, DCAR_004412, DCAR_004413, DCAR_004431, DCAR_005013, DCAR_005075, DCAR_005158, DCAR_005259, DCAR_005331, DCAR_005405, DCAR_005603, DCAR_005706, DCAR_005953, DCAR_005989, DCAR_006183, DCAR_006381, DCAR_006658, DCAR_006735, DCAR_006830, DCAR_006891,
DCAR_006937, DCAR_007175, DCAR_007267, DCAR_007293, DCAR_007383, DCAR_007416, DCAR_007741, DCAR_007782, DCAR_007990, DCAR_007991, DCAR_008082, DCAR_008151, DCAR_008251, DCAR_008438, DCAR_008460, DCAR_008786, DCAR_008947, DCAR_008960, DCAR_008966, DCAR_009068, DCAR_009214, DCAR_009281, DCAR_009339, DCAR_009618, DCAR_009837,
DCAR_010096, DCAR_010135, DCAR_010137, DCAR_010154, DCAR_010313, DCAR_010759, DCAR_010771, DCAR_010816, DCAR_011230, DCAR_011345, DCAR_011594, DCAR_011782, DCAR_011816, DCAR_011848, DCAR_011859, DCAR_011913, DCAR_011934, DCAR_012448, DCAR_012487, DCAR_012533, DCAR_012632, DCAR_012751, DCAR_012815, DCAR_012934, DCAR_013007,
DCAR_013413, DCAR_013414, DCAR_013541, DCAR_013620, DCAR_013724, DCAR_014230, DCAR_014240, DCAR_014434, DCAR_014436, DCAR_014682, DCAR_014719, DCAR_014754, DCAR_014893, DCAR_014894, DCAR_014895, DCAR_014971, DCAR_015013, DCAR_015074, DCAR_015213, DCAR_015362, DCAR_015415, DCAR_015588, DCAR_015659, DCAR_015708, DCAR_015720,
DCAR_016070, DCAR_016119, DCAR_016299, DCAR_016387, DCAR_016506, DCAR_016701, DCAR_016726, DCAR_016894, DCAR_017126, DCAR_017407, DCAR_017414, DCAR_017614, DCAR_017620, DCAR_017732, DCAR_017779, DCAR_017814, DCAR_017817, DCAR_017940, DCAR_018038, DCAR_018189, DCAR_018311, DCAR_018706, DCAR_018760, DCAR_018832, DCAR_018835,
DCAR_018907, DCAR_018929, DCAR_019145, DCAR_019229, DCAR_019343, DCAR_019460, DCAR_019483, DCAR_019570, DCAR_019711, DCAR_019994, DCAR_020082, DCAR_020185, DCAR_020201, DCAR_020354, DCAR_020502, DCAR_020584, DCAR_020976, DCAR_021057, DCAR_021139, DCAR_021207, DCAR_021216, DCAR_021529, DCAR_022124, DCAR_022328, DCAR_022369,
DCAR_022440, DCAR_022474, DCAR_022483, DCAR_022561, DCAR_022668, DCAR_022710, DCAR_022751, DCAR_022987, DCAR_023080, DCAR_023160, DCAR_023171, DCAR_023296, DCAR_023550, DCAR_023601, DCAR_023613, DCAR_023630, DCAR_023688, DCAR_023953, DCAR_024036, DCAR_024037, DCAR_024147, DCAR_024362, DCAR_024415, DCAR_024540, DCAR_024588,
DCAR_024591, DCAR_024880, DCAR_024909, DCAR_025227, DCAR_025398, DCAR_025547, DCAR_025587, DCAR_025628, DCAR_025632, DCAR_025714, DCAR_025717, DCAR_025906, DCAR_025922, DCAR_025986, DCAR_026122, DCAR_026449, DCAR_026481, DCAR_026760, DCAR_026853, DCAR_027100, DCAR_027131, DCAR_027409, DCAR_027605, DCAR_027641, DCAR_027778,
DCAR_027881, DCAR_027908, DCAR_027955, DCAR_028153, DCAR_028283, DCAR_028466, DCAR_028581, DCAR_028675, DCAR_028696, DCAR_028753, DCAR_028777, DCAR_028797, DCAR_029131, DCAR_029149, DCAR_029268, DCAR_029285, DCAR_029344, DCAR_029468, DCAR_029471, DCAR_029625, DCAR_029684, DCAR_029758, DCAR_029938, DCAR_030064, DCAR_030239,
DCAR_030243, DCAR_030303, DCAR_030313, DCAR_030467, DCAR_030475, DCAR_030554, DCAR_030624, DCAR_030882, DCAR_030967, DCAR_031080, DCAR_031184, DCAR_031250, DCAR_031271, DCAR_031508, DCAR_031577, DCAR_031727, DCAR_031739, DCAR_031740, DCAR_031907, DCAR_032095, DCAR_032150, DCAR_032219, DCAR_032354
